Metabolic network rhea_METJA of Methanocaldococcus jannaschii (strain ATCC 43067 / DSM 2661 / JAL-1 / JCM 10045 / NBRC 100440) (Methanococcus jannaschii): one group of reactions.

- thioredoxin-disulfide reductase (NADPH): [thioredoxin]-dithiol + NADP(+) <=> [thioredoxin]-disulfide + NADPH [generic compartment 1]. Genes: trxR
- sulfite reductase (coenzyme F420): 3 oxidized coenzyme F420-(gamma-L-Glu)(n) + hydrogen sulfide + 3 H2O <=> 3 reduced coenzyme F420-(gamma-L-Glu)(n) + sulfite [generic compartment 1]. Genes: fsr

Group: Oxidoreductases: acting on a sulfur group of donors (EC 1.8)
